A KEGG organism pathway
Organism: Etheostoma cragini (Arkansas darter) (Eukaryotes > Animals > Fishes > other Teleostei)
The steps and any description are KEGG's general ones. This genome's genes are matched to them by orthology.

## Genes
* psma1 (117949341): proteasome subunit alpha type-1 [K02725; EC 3.4.25.1]
* psma2 (117946556): proteasome subunit alpha type-2 [K02726; EC 3.4.25.1]
* psma4 (117949390): proteasome subunit alpha type-4 [K02728; EC 3.4.25.1]
* 117950412: proteasome subunit alpha type-4 [K02728; EC 3.4.25.1]
* psma5 (117943328): proteasome subunit alpha type-5 [K02729; EC 3.4.25.1]
* psma6a (117935666): proteasome subunit alpha type-6a [K02730; EC 3.4.25.1]
* 117942597: proteasome subunit alpha type-6-like [K02730; EC 3.4.25.1]
* 117961720: proteasome subunit alpha type-6 [K02730; EC 3.4.25.1]
* psma8 (117954184): proteasome subunit alpha-type 8 [K02731; EC 3.4.25.1]
* psmb1 (117947363): proteasome subunit beta type-1 [K02732; EC 3.4.25.1]
* psmb2 (117956946): proteasome subunit beta type-2 [K02734; EC 3.4.25.1]
* psmb3 (117954438): proteasome subunit beta type-3 [K02735; EC 3.4.25.1]
* psmb5 (117953976): proteasome subunit beta type-5 [K02737; EC 3.4.25.1]
* psmb12 (117956857): proteasome 20S subunit beta 12 [K02738; EC 3.4.25.1]
* psmb13a (117956855): proteasome 20S subunit beta 13a [K02739; EC 3.4.25.1]
* psmb7 (117959463): proteasome subunit beta type-7 isoform X1 [K02739; EC 3.4.25.1]
* psmb10 (117959617): proteasome subunit beta type-10 [K02739; EC 3.4.25.1]
* psmb8a (117956859): proteasome subunit beta type-8 [K02740; EC 3.4.25.1]
* psmb9a (117956858): proteasome subunit beta type-9 [K02741; EC 3.4.25.1]
* psmd2 (117939618): 26S proteasome regulatory subunit N1 [K03028]
* 117946837: 26S proteasome regulatory subunit N10 [K03029]
* psmd4a (117957060): 26S proteasome regulatory subunit N10 [K03029]
* psmd14 (117947543): 26S proteasome regulatory subunit N11 [K03030]
* psmd8 (117942223): 26S proteasome regulatory subunit N12 [K03031]
* psmd1 (117951005): 26S proteasome regulatory subunit N2 [K03032]
* psmd12 (117960580): 26S proteasome regulatory subunit N5 [K03035]
* psmd11b (117937033): 26S proteasome regulatory subunit N6 [K03036]
* 117958627: 26S proteasome regulatory subunit N6 [K03036]
* psmd6 (117943490): 26S proteasome regulatory subunit N7 [K03037]
* psmd7 (117949586): 26S proteasome regulatory subunit N8 [K03038]
* psmd13 (117940456): 26S proteasome regulatory subunit N9 [K03039]
* psmc2 (117939994): 26S proteasome regulatory subunit T1 [K03061]
* 117961662: 26S proteasome regulatory subunit T2 [K03062]
* psmc4 (117946543): 26S proteasome regulatory subunit T3 [K03063]
* psmc6 (117961640): 26S proteasome regulatory subunit T4 [K03064]
* psmc3 (117947318): 26S proteasome regulatory subunit T5 [K03065]
* psmc5 (117937311): 26S proteasome regulatory subunit T6 [K03066]
* 117947026: 26S proteasome regulatory subunit N13 [K06691]
* adrm1 (117947599): 26S proteasome regulatory subunit N13 [K06691]
* psmd9 (117945385): 26S proteasome regulatory subunit N4 [K06693]
* psme1 (117937990): proteasome activator subunit 1 (PA28 alpha) [K06696]
* psme2 (117938322): proteasome activator subunit 2 (PA28 beta) [K06697]
* psme3 (117937464): proteasome activator subunit 3 (PA28 gamma) [K06698]
* 117957910: proteasome activator subunit 3 (PA28 gamma) [K06698]
* psme4b (117936964): proteasome activator subunit 4 [K06699]
* psme4a (117959974): proteasome activator subunit 4 [K06699]
* psmf1 (117943487): proteasome inhibitor subunit 1 (PI31) [K06700]
* sem1 (117957128): 26 proteasome complex subunit DSS1 [K10881]
* psmb11b (117950857): proteasome subunit beta type-11b [K11598; EC 3.4.25.1]
* 117954468: proteasome subunit beta type-11-like [K11598; EC 3.4.25.1]
* pomp (117938148): proteasome maturation protein [K11599]

The pathway described above: Proteasome - Etheostoma cragini (Arkansas darter)
KEGG pathway ecra03050
Class: Genetic Information Processing > Folding, sorting and degradation
